Organism: Colius striatus. Proteins placed by automatic annotation (unreviewed entries).

Member: protein xylosyltransferase (EC 2.4.2.26). Genes: N325_08454 (A0A091JXK4), N325_08004 (A0A091K3W9)
  L-seryl-[protein] + UDP-alpha-D-xylose = 3-O-(beta-D-xylosyl)-L-seryl-[protein] + UDP + H(+) [RHEA:50192]

Pathway: chondroitin sulfate biosynthesis (glycan metabolism) in Colius striatus.
